A KEGG organism pathway
Organism: Schistosoma haematobium (urinary blood fluke) (Eukaryotes > Animals > other Protostomes > Flatworms)
Genes are placed on KEGG's reference pathway by orthology. The organism may not use every step.

Genes:
UBQ1 (MS3_00010773): Polyubiquitin-A [K08770]
RPL40 (MS3_00007038): ubiquitin fusion protein [K02927]
UBA7 (MS3_00005161): Ubiquitin-like modifier-activating enzyme 7 [K03178; EC 6.2.1.45]
SAE1 (MS3_00006668): SUMO-activating enzyme subunit 1 [K10684; EC 6.2.1.45]
UBA2 (MS3_00008931): E1 ubiquitin-activating protein uba2 [K10685; EC 6.2.1.45]
UBE2A_1 (MS3_00001403): Ubiquitin-conjugating enzyme E2 [K10573; EC 2.3.2.23]
UBE2A_2 (MS3_00008162): Ubiquitin-conjugating enzyme E2 A, variant 2 [K10573; EC 2.3.2.23]
UBE2C (MS3_00008563): Ubiquitin-conjugating enzyme E2 [K06688; EC 2.3.2.23]

Name of this pathway: Ubiquitin mediated proteolysis - Schistosoma haematobium (urinary blood fluke)
KEGG pathway shx04120
Class: Genetic Information Processing > Folding, sorting and degradation
